Organism: Rattus norvegicus (translated from human by orthology)

Regulation collected from pathway and interaction resources:
1. Binding partners, no direction known: Eno2 [HPRD, InnateDB, SPIKE; PMID 16169070]

Target: A6IXI4
Identifier: A6IXI4